Organism: Actinopolyspora lacussalsi subsp. righensis. Proteins placed by automatic annotation (unreviewed entries).

Member: phosphoenolpyruvate carboxykinase (GTP) (EC 4.1.1.32). Genes: pckG (SAMN04487904_1139, A0A1I7BVX9)
  oxaloacetate + GTP = phosphoenolpyruvate + GDP + CO2 [RHEA:10388]
Member: fructose-bisphosphatase (EC 3.1.3.11). Genes: SAMN04487904_110108 (A0A1I7BBI2)
  beta-D-fructose 1,6-bisphosphate + H2O = beta-D-fructose 6-phosphate + phosphate [RHEA:11064]
Member: triose-phosphate isomerase (EC 5.3.1.1). Genes: tpiA (SAMN04487904_11728, A0A1I7CD31)
  D-glyceraldehyde 3-phosphate = dihydroxyacetone phosphate [RHEA:18585]
Member: pyruvate carboxylase (EC 6.4.1.1). Genes: SAMN04487904_11562 (A0A1I7C7K4)
  hydrogencarbonate + pyruvate + ATP = oxaloacetate + ADP + phosphate + H(+) [RHEA:20844]

Pathway: gluconeogenesis (carbohydrate biosynthesis) in Actinopolyspora lacussalsi subsp. righensis.
